Fructose and mannose metabolism in Streptomyces bingchenggensis BCW 1
Subsystem of EMBL GEMs Streptomyces bingchenggensis BCW 1, a genome-scale metabolic model of Streptomyces bingchenggensis BCW 1. It holds 4 reactions and 9 genes.
The model file names no subsystems; reactions are grouped by the subsystem or pathway that their identifiers have in BiGG, VMH, KEGG or MetaCyc, so a group may be only a fragment of its pathway.

1. D Fructose 1 phosphate D glyceraldehyde 3 phosphate lyase, EC 4.1.2.13
   D-Fructose 1-phosphate ⇌ Dihydroxyacetone phosphate + D-Glyceraldehyde  (cytosol)
   Genes: WP_014173563.1 or WP_078610344.1

2. Mannose 1 phosphate guanylyltransferase, EC 2.7.7.13
   GTP + H+ + D-Mannose 1-phosphate → GDP-D-mannose + Diphosphate  (cytosol)
   Genes: WP_014175217.1 or WP_014177084.1 or WP_014177573.1 or WP_014181298.1

3. L-rhamnose transport via proton symport
   H+ [extracellular space] + L-Rhamnose [extracellular space] → H+ [cytosol] + L-Rhamnose [cytosol]
   Genes: WP_014174756.1

4. D sorbitol dehydrogenase  D fructose producing, EC 1.1.1.15
   NAD+ + D-Sorbitol → D-Fructose + H+ + NADH  (cytosol)
   Genes: WP_014174744.1 or WP_014180005.1

Genes: WP_014173563.1, WP_078610344.1, WP_014175217.1, WP_014177084.1, WP_014177573.1, WP_014181298.1, WP_014174756.1, WP_014174744.1, WP_014180005.1